Taurine and hypotaurine metabolism - Neisseria brasiliensis
KEGG pathway nbl00430
Organism: Neisseria brasiliensis (Prokaryotes > Bacteria > Betaproteobacteria > Neisseria)
Genes are placed on KEGG's reference pathway by orthology. The organism may not use every step.
Class: Metabolism > Metabolism of other amino acids

[Phosphate acetyltransferase-acetate kinase pathway, acetyl-CoA => acetate (module M00579, complete in this genome)]
1. Acetyl-CoA <=> Acetyl phosphate. Acetyl-CoA + Orthophosphate <=> CoA + Acetyl phosphate (R00230, EC 2.3.1.8). Catalysed by phosphate acetyltransferase: GJV52_01800.
2. Acetyl phosphate <=> Acetate. ATP + Acetate <=> ADP + Acetyl phosphate (R00315, EC 2.7.2.1). Catalysed by acetate kinase: GJV52_01405.

[Further reactions]
L-Glutamate => 2-Oxoglutarate. L-Glutamate + NAD+ + H2O <=> 2-Oxoglutarate + Ammonia + NADH + H+ (R00243, EC 1.4.1.2). Catalysed by glutamate dehydrogenase: GJV52_01605.
Taurine => 5-L-Glutamyl-taurine. (5-L-Glutamyl)-peptide + Taurine <=> Peptide + 5-L-Glutamyl-taurine (R01687, EC 2.3.2.2). Catalysed by gamma-glutamyltranspeptidase / glutathione hydrolase: ggt (GJV52_05655).

[Modules complete in this genome]
Phosphate acetyltransferase-acetate kinase pathway, acetyl-CoA => acetate (M00579)
